One subsystem of phaeogem Halopteris paniculata, a genome-scale metabolic model of Halopteris paniculata: 7 reactions and 17 genes.

1. AMP aminohydrolase
   H+ + AMP + H2O -> IMP + ammonium  (cytosol)
   Genes: H_paniculata_contig1209_1324_1

2. IMP:NAD+ oxidoreductase
   IMP + H2O + NAD+ <-> XMP + NADH + H+  (cytosol)
   Genes: (H_paniculata_contig2835_7737_1) or (H_paniculata_contig10190_151_1) or (H_paniculata_contig1273_1716_1) or (H_paniculata_contig10190_151_1 and H_paniculata_contig1273_1716_1) or (H_paniculata_contig12212_1409_1)

3. Xanthosine 5'-phosphate phosphohydrolase
   XMP + H2O -> xanthosine + phosphate  (cytosol)
   Genes: (H_paniculata_contig12425_1522_1) or (H_paniculata_contig1372_2290_1) or (H_paniculata_contig8011_16038_1) or (H_paniculata_contig5253_12627_1) or (H_paniculata_contig41101_10588_1) or (H_paniculata_contig4180_10733_1) or (H_paniculata_contig481_11895_1) or (H_paniculata_contig3144_8491_1)

4. purine nucleosidase
   xanthosine + H2O -> D-ribofuranose + xanthine  (cytosol)
   Genes: H_paniculata_contig1835_4493_1

5. xanthine:NAD+ oxidoreductase
   xanthine + NAD+ + H2O <-> urate + NADH + H+  (cytosol)
   Genes: (H_paniculata_contig40981_10557_1) or (H_paniculata_contig2493_6776_1) or (H_paniculata_contig4033_10442_1) or (H_paniculata_contig40981_10557_1 and H_paniculata_contig2493_6776_1)

6. Inosine 5'-monophosphate phosphohydrolase
   IMP + H2O -> inosine + phosphate  (cytosol)
   Genes: (H_paniculata_contig8011_16038_1) or (H_paniculata_contig12425_1522_1) or (H_paniculata_contig5253_12627_1) or (H_paniculata_contig1372_2290_1) or (H_paniculata_contig41101_10588_1) or (H_paniculata_contig4180_10733_1) or (H_paniculata_contig481_11895_1) or (H_paniculata_contig3144_8491_1)

7. Xanthine:NAD+ oxidoreductase
   hypoxanthine + NAD+ + H2O -> xanthine + NADH + H+  (cytosol)
   Genes: (H_paniculata_contig40981_10557_1) or (H_paniculata_contig2493_6776_1) or (H_paniculata_contig4033_10442_1) or (H_paniculata_contig40981_10557_1 and H_paniculata_contig2493_6776_1)

Subsystem: adenosine nucleotides degradation I